Organism: Lupinus albus
Source: MapMan bin assignment (PLAZA 5.0)

Genes assigned to this bin (3):
- Lalb_Chr21g0306701
- Lalb_Chr06g0163331
- Lalb_Chr18g0047481

MapMan bin: Cytoskeleton organisation > microfilament network > actin-membrane compartment interaction > NET-type actin-membrane nexus protein families > actin-binding protein (NET3)
Identifier: 20.2.5.1.3
Parent bin: Cytoskeleton organisation > microfilament network > actin-membrane compartment interaction > NET-type actin-membrane nexus protein families
